Organism: Gymnodinialimonas ceratoperidinii J12C1-MA-4, genome GCF_019297855.1 (Alphaproteobacteria); 2 of 37 orthologous groups of one pathway present.

- MltE, Lytic murein transglycosylase or regulatory protein (may contain LysM/invasin domain), includes type III secretion system proteins IagB/IpgF/YsaH (COG0741): KYE46_RS01170 (WP_219002880.1, 649 aa), KYE46_RS12205 (WP_247716977.1, 175 aa), KYE46_RS15405 (WP_219001776.1, 166 aa)
- YopM, Type III secretion system effector YopM, contains leucine-rich repeats (COG4886): KYE46_RS05950 (WP_219004144.1, 237 aa)
Not found in this genome: FlgN (COG3418), LcrH (COG6021), LcrQ (COG6030), SctA (COG6009), SctB (COG6010), SctD (COG6011), SctE (COG5613), SctF (COG6012), SctG (COG3126), SctI (COG6013), SctJ (COG4669), SctK (COG6014), SctL (COG1317), SctN (COG1157), SctO (COG6015), SctP (COG6016), SctQ (COG1886), SctR (COG4790), SctS (COG4794), SctT (COG4791), SctU (COG4792), SctV (COG4789), SctW (COG6017), SycN (COG6023), TyeA (COG6024), YlqH (COG2257), YopE (COG6025), YopH (COG5599), YopP (COG6026), YopR (COG6028), YopT (COG6029), YscB (COG6020), YscE (COG6019), YscG (COG6018), YscX (COG6022)

Pathway or system: Type III secretion system.
